N-acetylmuramate degradation in Allomesorhizobium camelthorni

Class: Amino-sugar metabolism. Proteins placed by automatic annotation (unreviewed entries).

Member: N-acetylmuramic acid 6-phosphate etherase (EC 4.2.1.126). Genes: murQ (G6N73_11725, A0A6G4WCB5)
  N-acetyl-D-muramate 6-phosphate + H2O = N-acetyl-D-glucosamine 6-phosphate + (R)-lactate [RHEA:26410]
